Organism: Theropithecus gelada. Proteins placed by automatic annotation (unreviewed entries).

Other members. Genes: ENSTGEG00000025745.1 (A0A8D2G332)

Pathway: guanine degradation (purine metabolism) in Theropithecus gelada.
